UDP-N-acetyl-alpha-D-glucosamine biosynthesis in Afipia clevelandensis ATCC 49720

Class: Nucleotide-sugar biosynthesis. Proteins placed by automatic annotation (unreviewed entries).

Sub-pathway: UDP-N-acetyl-alpha-D-glucosamine from N-acetyl-alpha-D-glucosamine 1-phosphate
Step 1 of 1: UDP-N-acetylglucosamine diphosphorylase (EC 2.7.7.23); glucosamine-1-phosphate N-acetyltransferase (EC 2.3.1.157). Genes: glmU (HMPREF9696_00874, K8PPZ4)
  N-acetyl-alpha-D-glucosamine 1-phosphate + UTP + H(+) = UDP-N-acetyl-alpha-D-glucosamine + diphosphate [RHEA:13509]
  alpha-D-glucosamine 1-phosphate + acetyl-CoA = N-acetyl-alpha-D-glucosamine 1-phosphate + CoA + H(+) [RHEA:13725]
